MECP2 and associated Rett syndrome
Mus musculus pathway, WikiPathways WP3584
This pathway was inferred from Homo sapiens pathway WP3584.gpml (WP3584_r123274) with a 93.0% conversion rate.
Classified as: disease pathway; oligodendrocyte; astrocyte; microglial cell; Rett syndrome

MECP2 (methyl-CpG binding protein 2) is in many mammals an important regulator of neuronal function and development. It affects all cell types, especially neurons but also astrocytes, oligodendrocytes, and glial cells. MECP2 plays an important role in neuronal differentiation, maturation, morphology and function and influences synaptic plasticity. Mutations impairing the proper function of MECP2 are mainly associated with the Rett syndrome but may also contribute to other neurological disorders like schizophrenia, FASD (fetal alcohol syndrome), PPM-X-syndrome, autism, Prader-Will-syndrome, and Angelman-syndrome. Dependant on the cofactors MECP2 acts as an activator or repressor of transcription and micro RNA production. It affects RNA splicing and regulates chromatin structure together with HP1 and interferes in methylation of DNA (epigenetics). The expression of MECP2 itself is highly regulated by promotor elements, cis-regulatory elements, polyadenylation, promotor DNA methylation and miRNA. 
Please cite this pathways as: http://www.wikipathways.org/instance/WP3584 
Ehrhart et al. 2016 http://dx.doi.org/10.1186/s13023-016-0545-5 - the pathway version in the paper is 90609.

Proteins on this pathway have targeted assays available via the [https://assays.cancer.gov/available_assays?wp_id=WP3584 CPTAC Assay Portal]

How the pathway is wired (the order is not curated; it follows the arrows of the diagram):
1. (hsa-miR-199a-3p, hsa-miR-483-5p, hsa-miR-132-5p, hsa-miR-30a-3p, hsa-miR-152-3p) inhibits Mecp2
2. Mecp2 inhibits Glutamate
3. Mecp2 leads to Gria1
4. Mecp2 leads to (Apoc2, Nrep, Csrp1, Cdon)
5. Mecp2 binds Ybx1 (PMID 16251272, 22615490)
6. Mecp2 binds Prpf38a (PMID 21070191)
7. Mecp2 binds (Dhx9, Fus, Hnrnpf, Tardbp, Psip1) (PMID 27352031)
8. Mecp2 leads to (Cnp, Mbp, Mag)
9. Mecp2 leads to HP1
10. Mecp2 leads to Hdac1:Sin3a:Mecp2 complex
11. Mecp2 inhibits Tet3:Tet2:Tet1 complex
12. Mecp2 inhibits Foxg1 (PMID 24662006)
13. Mecp2 inhibits (hsa-miR-184, hsa-miR-29b-1-5p, hsa-miR-193a-5p, hsa-miR-137, hsa-miR-329-5p, hsa-miR-199b-5p, hsa-miR-296-5p, hsa-miR-382-3p, hsa-miR-221-5p, hsa-miR-187-5p, hsa-miR-92a-3p)
14. Mecp2 stimulates (hsa-miR-222-3p, hsa-miR-199a-5p, hsa-miR-130a, hsa-miR-146b-3p, hsa-miR-197-3p, hsa-miR-342-3p, hsa-miR-409-3p, hsa-miR-146a-5p, hsa-miR-221-3p, hsa-miR-122-5p)
15. Mecp2 leads to (Mtor, [PI3K/MAPK], Akt1)
16. Mecp2 inhibits (Ak087060, Ak081227)
17. Mecp2 binds Creb1
18. Glutamate binds Gria1
19. Glutamate binds Gad1
20. Glutamate binds Grin1
21. Gad1 leads to GABA
22. HP1 leads to DNA binding
23. Hdac1:Sin3a:Mecp2 complex binds (Ncor1, HB1, Smc3)
24. Hdac1:Sin3a:Mecp2 complex inhibits (Mef2c, Rbfox1 (Gm41414))
25. Hdac1:Sin3a:Mecp2 complex inhibits Bdnf
26. Hdac1:Sin3a:Mecp2 complex is converted to Mecp2 (catalysed by Camk2a (itself with P))
27. Mecp2 stimulates Bdnf
28. Mecp2 stimulates (Sst, Gamt, Oprk1, Gprin1)
29. Mecp2 binds P
30. Mecp2 leads to Activation of transcription (stop of inhibition, res. from phosphorylated MECP2)
31. Tet3:Tet2:Tet1 complex leads to [Cytosine methylation]
32. (Tap1, Sp1, Taf1, Cebpd, Ctcf, Sp3, E2f1) stimulates Mecp2
33. hsa-miR-130b-3p -- Mecp2
34. Myt1 inhibits Mecp2
35. (Pou3f2, Bcl6, Rest) inhibits Mecp2
36. (Pou4f1, Myt1, Sp1) leads to Mecp2
37. Dlx5 stimulates Gad1
38. Fgf2 leads to cell proliferation
39. (Prpf38a, Ybx1) leads to (Fut8, Fgf2, Grin1, Fgf3, Fgf4, Fgf5, Nf1, Dlx5, Gria1, Gria3, Gria4)
40. (Glycine, NMDA, D-serine) binds Grin1
41. Psip1 leads to Gria1 (influences alternative splicing, changes ratio of splice variants; PMID 27352031)
42. Psip1 leads to Gria3 (influences alternative splicing, changes ratio of splice variants; PMID 27352031)
43. Psip1 leads to Gria4 (influences alternative splicing, changes ratio of splice variants; PMID 27352031)
44. Hnrnpf leads to Mecp2
45. Hnrnph1 inhibits Mecp2
46. Trofinetide stimulates Igf1r (PMID 19157421, 28522374)
47. Igf1r stimulates PI3K (PMID 24662006)
48. PI3K stimulates Akt1 (PMID 24662006)
49. Akt1 stimulates Foxg1 (PMID 24662006)
50. Igf1 inhibits Mecp2 (PMID 24662006)
51. Igf1 stimulates Igf1r (PMID 10490655)
52. Igf1 stimulates Foxg1 (PMID 24662006)
53. (Ncor1, Hdac1, HB1, Smc3, Sin3a, Mecp2) leads to Histone deacetylation
54. Pten inhibits PI3K (PMID 24662006)
55. hsa-miR-137 inhibits Ezh2
56. Ezh2 leads to H3
57. H3 leads to DNA binding
58. Ak087060 leads to Arhgef26
59. Arhgef26 leads to macropinocytosis
60. Ak081227 leads to Gabrr2
61. (Dopamine, Norepinephrine, Serotonin) stimulates neuronal activity leads to increase of Ca2+
62. neuronal activity leads to increase of Ca2+ stimulates Camk2a
63. Creb1:Mecp2 complex leads to Activation of transcription (stop of inhibition, res. from phosphorylated MECP2)
64. Rps6 is converted to Rps6 (inhibited by (Mtor, [PI3K/MAPK], Akt1))
65. Rps6 binds P
66. GABA binds Gabrr2

Also drawn, without a connecting line: Glutamate; Bdnf; Ube3a; Dopamine; Fkbp5; Grid1; Norepinephrine; Igf2; Serotonin; Dlx6; Melatonin; Dlx5; Myoinositol; Sgk1; GABA; Mpp1; Gamt

Members (101): Ncor1, hsa-miR-222-3p, Myt1, Pou4f1, hsa-miR-184, hsa-miR-29b-1-5p, hsa-miR-193a-5p, Dlx5, Mtor, Apoc2, hsa-miR-137, hsa-miR-329-5p, Hdac1, Bdnf, Sst, Nrep, Tet3, hsa-miR-199a-5p, Mecp2, Pou3f2, Dlx6, hsa-miR-130a, Smc3, hsa-miR-199a-3p, hsa-miR-130b-3p, hsa-miR-146b-3p, hsa-miR-483-5p, Mef2c, Tap1, Ube3a, Gm41414, Cnp, Tet2, Sgk1, Fkbp5, Rps6, hsa-miR-132-5p, Ezh2, Gamt, hsa-miR-197-3p, hsa-miR-199b-5p, Akt1, H3, Mpp1, Oprk1, hsa-miR-296-5p, Arhgef26, Sin3a, Igf2, Sp1, Gad1, Taf1, Hnrnph1, hsa-miR-342-3p, Csrp1, hsa-miR-382-3p, hsa-miR-221-5p, hsa-miR-30a-3p, Grid1, hsa-miR-409-3p, Cdon, Cebpd, hsa-miR-146a-5p, Camk2a, Mbp, hsa-miR-221-3p, Bcl6, Gabrr2, Ctcf, Sp3, hsa-miR-187-5p, hsa-miR-152-3p, Prpf38a, E2f1, Gria1, Rest, Mag, Gprin1, Tet1, Igf1r, hsa-miR-92a-3p, Hnrnpf, hsa-miR-122-5p, Ybx1, Creb1, Igf1, Foxg1, Pten, Dhx9, Fus, Tardbp, Psip1, Fut8, Fgf2, Grin1, Fgf3, Fgf4, Fgf5, Nf1, Gria3, Gria4

Compounds: Dopamine (HMDB0000073), GABA (CHEBI:16865), Glycine (HMDB0000123), Norepinephrine (HMDB0000216), NMDA (HMDB0002393), Glutamate (CHEBI:29987), Serotonin (HMDB0000259), Trofinetide (PubChem-compound 11318905), Melatonin (HMDB0001389), Myoinositol (HMDB0000211), D-serine (CHEBI:16523)

Linked pathways: PI3K/MAPK; Cytosine methylation
Diagram labels: Promotor elements; effects on specific cells; transcriptional and translational regulation of MECP2; regulation by miRNA (mostly posttranscriptional repression); Astrocytes; Cis-Regulatory Elements; alternative splicing; Oligodendrocytes; Trans-regulator Elements stimulate/inhibit by Polyadenylation of Mecp2; MECP2 - HDAC complex; cofactors; Microglia; DNA condensing; regulation of long noncoding RNA; MECP2 influences protein synthesis via AKT/mTOR pathway; List of genes and metabolites which are up or downregulated in Rett syndrome; regulation of miRNA; upregulated by MECP2; down regulated by MECP2
Notes on components:
- Ncor1: nuclear receptor co-repressor 1
- Myt1: myelin transcription factor 1
- Myt1: proof of Mecp2 inhibition in Oligodendrocytes
- Pou4f1: POU domain, class 4, transcription factor 1
- hsa-miR-184: The effect of Mecp2 on miR-184 is discussed controversially: Nomura et al. 2008 reports an Mecp2 dependant repression of miR-184 while Liu et al. 2010 reports no effect of Mecp2 but an MBD1 dependant regulation of miR-184
- Apoc2: apolipoprotein C-II
- hsa-miR-137: influences neuronal stem cell proliferation and differentiation
- Bdnf: brain derived neurotrophic factor
- HB1: chromatin factor, data obtained using human cell line and mouse primary tissue
- Nrep: neuronal regeneration related protein
- Mecp2: methyl CpG binding protein 2
- Pou3f2: POU domain, class 3, transcription factor 2
- hsa-miR-130a: Base sequence! It is unclear which mature miRNA was tested.
- Smc3: tructural maintenance of chromosomes 3
- hsa-miR-130b-3p: reported for human only
- hsa-miR-130b-3p: binding site at 3'UTR of Mecp2 reported, regulative effect unclear
- hsa-miR-483-5p: inhibition of Mecp2 expression only reported for human!
- Mef2c: myocyte enhancer factor 2C
- Tap1: transporter 1, ATP-binding cassette, sub-family B (MDR/TAP)
- NMDA: N-Methyl-D-aspartic acid
- Rbfox1 (Gm41414): ataxin 2 binding protein 1, Rbfox1
- Cnp: 2',3'-cyclic nucleotide 3' phosphodiesterase
- Ezh2: histone H3 lysine 27 methyltransferase
- Gamt: guanidinoacetate methyltransferase
- Oprk1: opioid receptor, kappa 1
- Arhgef26: Rho guanine nucleotide exchange factor (GEF) 26
- Sp1: trans-acting transcription factor 1
- Taf1: TAF1 RNA polymerase II, TATA box binding protein (TBP)-associated factor
- Csrp1: cysteine and glycine-rich protein 1
- hsa-miR-30a-3p: reported for human umbilical vein endothelial cells only
- Cdon: cell adhesion molecule-related/down-regulated by oncogenes
- Myt1: Myelin transcription factor 1
- Cebpd: CCAAT/enhancer binding protein (Cebpd), delta
- Mbp: myelin basic protein
- Bcl6: B cell leukemia/lymphoma 6
- Gabrr2: gamma-aminobutyric acid (GABA) C receptor, subunit rho 2
- Ctcf: CCCTC-binding factor
- Sp3: trans-acting transcription factor 3
- hsa-miR-187-5p: no connection between Mecp2 and miR-187 in other sources than [3]
- Prpf38a: PRP3 pre-mRNA processing factor 3 homolog (yeast)
- E2f1: E2F transcription factor 1
- Gria1: Glutamate receptor
- Rest: RE1-silencing transcription factor
- Rest: Silences Mecp2 in non-neuronal tissue
- Mag: myelin-associated glycoprotein
- Gprin1: G protein-regulated inducer of neurite outgrowth 1
- Tet1: tet methylcytosine dioxygenase 1
- Hnrnpf: heterogeneous nuclear ribonucleoprotein F
- Ybx1: data obtained with human cell line and mouse primary tissue
- Ybx1: Y box protein 1
- Igf1: Glutamate receptor
- Foxg1: Glutamate receptor
- Dhx9: binding to MECP2 confirmed in mice
- Fus: binding to MECP2 confirmed in mice
- Hnrnpf: binding to MECP2 confirmed in mice
- Hnrnpf: also known as hnRNPH+F
- Tardbp: binding to MECP2 confirmed in mice
- Tardbp: also known as TDP-43
- Psip1: binding to MECP2 confirmed in mice
- Psip1: also known as LEDGF
- Fut8: fucosyltransferase 8
- Fgf2: fibroblast growth factor 2
- Grin1: related to FASD (fetal alcohole spectrum disorder)
- Grin1: NMDA receptor subunit: There are 8 different variants of NR1, produced by alternative splicing of GRIN1
- Fgf3: fibroblast growth factor 3
- Nf1: neurofibromatosis 1
- Dlx5: distal-less homeobox 5
- Dlx5: controls GABA production
- Gria1: effect of MECP2 via LEDGF/PSIP1 influenced change of splice variants proven for mice
- Gria1: Subpart of AMPAR receptor
- Gria3: effect of MECP2 via LEDGF/PSIP1 influenced change of splice variants proven for mice
- Gria3: Subpart of AMPAR receptor
- Gria4: effect of MECP2 via LEDGF/PSIP1 influenced change of splice variants proven for mice
- Gria4: Subpart of AMPAR receptor
Literature for components:
- Ncor1: PMID 23770565
- hsa-miR-222-3p: PMID 24615633
- Myt1: PMID 16613900
- Pou4f1: PMID 16613900
- hsa-miR-184: PMID 20452318, 18203756
- hsa-miR-29b-1-5p: PMID 20716963
- hsa-miR-193a-5p: PMID 24615633
- GABA: PMID 18203756
- hsa-miR-137: PMID 20368621
- hsa-miR-329-5p: PMID 20716963
- Bdnf: PMID 24615633
- Sst: PMID 18511691
- HB1: PMID 22615490
- hsa-miR-199a-5p: PMID 24615633
- Pou3f2: PMID 24615633
- hsa-miR-130a: PMID 20716963
- hsa-miR-199a-3p: PMID 22141737
- hsa-miR-130b-3p: PMID 17573714
- hsa-miR-146b-3p: PMID 20716963
- hsa-miR-483-5p: PMID 23431031
- Mef2c: PMID 18511691
- Tap1: PMID 24615633
- Rbfox1 (Gm41414): PMID 18511691
- Cnp: PMID 22334035
- Glutamate: PMID 20392956
- Rps6: PMID 21212100
- hsa-miR-132-5p: PMID 20010955
- Ak087060: PMID 23611944
- Ezh2: PMID 20368621
- Gamt: PMID 18511691
- hsa-miR-197-3p: PMID 24615633
- hsa-miR-199b-5p: PMID 20716963
- H3: PMID 20368621
- Oprk1: PMID 18511691
- hsa-miR-296-5p: PMID 20716963
- Arhgef26: PMID 23611944
- Sin3a: PMID 24615633
- Ak081227: PMID 23611944
- Sp1: PMID 18820302
- Gad1: PMID 18203756, 25458568
- Taf1: PMID 18820302
- Hnrnph1: PMID 20400852
- hsa-miR-342-3p: PMID 20716963
- hsa-miR-382-3p: PMID 20716963
- hsa-miR-221-5p: PMID 20716963
- hsa-miR-30a-3p: PMID 23960241
- hsa-miR-409-3p: PMID 20716963
- Cebpd: PMID 24615633
- hsa-miR-146a-5p: PMID 20716963
- Mbp: PMID 20697302
- hsa-miR-221-3p: PMID 24615633
- Bcl6: PMID 16613900
- Gabrr2: PMID 23611944
- Ctcf: PMID 18820302
- Sp3: PMID 24615633
- hsa-miR-187-5p: PMID 24615633
- hsa-miR-152-3p: PMID 22141737
- Prpf38a: PMID 21070191
- E2f1: PMID 24615633
- Gria1: PMID 24916645
- Rest: PMID 16613900
- Mag: PMID 20697302
- Gprin1: PMID 18511691
- Tet1: PMID 24069510
- hsa-miR-92a-3p: PMID 20716963
- Hnrnpf: PMID 20400852
- hsa-miR-122-5p: PMID 20716963
- Ybx1: PMID 22615490, 16251272
- Sp1: PMID 18820302, 16613900
- Fut8: PMID 24615633
- Fgf2: PMID 24615633
- Grin1: PMID 16251272
- Fgf3: PMID 24615633
- Fgf4: PMID 24615633
- Fgf5: PMID 24615633
- Nf1: PMID 21423409
- Dlx5: PMID 16251272, 18203756
- Gria1: PMID 27352031
- Gria3: PMID 27352031
- Gria4: PMID 27352031
References:
- Szulwach KE et al. (2010) Cross talk between microRNA and epigenetic regulation in adult neurogenesis. J Cell Biol. PMID 20368621
- Ricciardi S et al. (2011) Reduced AKT/mTOR signaling and protein synthesis dysregulation in a Rett syndrome animal model. Hum Mol Genet. PMID 21212100
- Peruzzi F et al. (1999) Multiple signaling pathways of the insulin-like growth factor 1 receptor in protection from apoptosis. Mol Cell Biol. PMID 10490655
- Young JI et al. (2005) Regulation of RNA splicing by the methylation-dependent transcriptional repressor methyl-CpG binding protein 2. Proc Natl Acad Sci U S A. PMID 16251272
- Livide G et al. (2015) GluD1 is a common altered player in neuronal differentiation from both MECP2-mutated and CDKL5-mutated iPS cells. Eur J Hum Genet. PMID 24916645
- Cartron PF et al. (2013) Identification of TET1 Partners That Control Its DNA-Demethylating Function. Genes Cancer. PMID 24069510
- Han K et al. (2013) Human-specific regulation of MeCP2 levels in fetal brains by microRNA miR-483-5p. Genes Dev. PMID 23431031
- Bickerdike MJ et al. (2009) NNZ-2566: a Gly-Pro-Glu analogue with neuroprotective efficacy in a rat model of acute focal stroke. J Neurol Sci. PMID 19157421
- Lyst MJ et al. (2013) Rett syndrome mutations abolish the interaction of MeCP2 with the NCoR/SMRT co-repressor. Nat Neurosci. PMID 23770565
- Chahrour M et al. (2008) MeCP2, a key contributor to neurological disease, activates and represses transcription. Science. PMID 18511691
- Volkmann I et al. (2013) MicroRNA-mediated epigenetic silencing of sirtuin1 contributes to impaired angiogenic responses. Circ Res. PMID 23960241
- Burmistrova OA et al. (2007) MicroRNA in schizophrenia: genetic and expression analysis of miR-130b (22q11). Biochemistry (Mosc). PMID 17573714
- Petazzi P et al. (2013) Dysregulation of the long non-coding RNA transcriptome in a Rett syndrome mouse model. RNA Biol. PMID 23611944
- Li R et al. (2016) Misregulation of Alternative Splicing in a Mouse Model of Rett Syndrome. PLoS Genet. PMID 27352031
- Lusardi TA et al. (2010) Ischemic preconditioning regulates expression of microRNAs and a predicted target, MeCP2, in mouse cortex. J Cereb Blood Flow Metab. PMID 20010955
- Mitchell AC et al. (2014) Transcriptional regulation of GAD1 GABA synthesis gene in the prefrontal cortex of subjects with schizophrenia. Schizophr Res. PMID 25458568
- Newnham CM et al. (2010) Alternative polyadenylation of MeCP2: Influence of cis-acting elements and trans-acting factors. RNA Biol. PMID 20400852
- Gonzales ML et al. (2012) Phosphorylation of distinct sites in MeCP2 modifies cofactor associations and the dynamics of transcriptional regulation. Mol Cell Biol. PMID 22615490
- Smith RM et al. (2011) Synaptic signaling and aberrant RNA splicing in autism spectrum disorders. Front Synaptic Neurosci. PMID 21423409
- Liyanage VR et al. (2014) Rett syndrome and MeCP2. Neuromolecular Med. PMID 24615633
- Vora P et al. (2010) A novel transcriptional regulator of myelin gene expression: implications for neurodevelopmental disorders. Neuroreport. PMID 20697302
- Chen J et al. (2014) Dysregulation of the IGF-I/PI3K/AKT/mTOR signaling pathway in autism spectrum disorders. Int J Dev Neurosci. PMID 24662006
- Nomura T et al. (2008) MeCP2-dependent repression of an imprinted miR-184 released by depolarization. Hum Mol Genet. PMID 18203756
- Urdinguio RG et al. (2010) Disrupted microRNA expression caused by Mecp2 loss in a mouse model of Rett syndrome. Epigenetics. PMID 20716963
- Oosterholt SP et al. (2017) Population pharmacokinetics of NNZ-2566 in healthy subjects. Eur J Pharm Sci. PMID 28522374
- Dag H Yasui et al. (2013) MeCP2 modulates gene expression pathways in astrocytes Mol Autism. PMID 23351786
- Singh J et al. (2008) MECP2 genomic structure and function: insights from ENCODE. Nucleic Acids Res. PMID 18820302
- Wu W et al. (2012) Downregulation of CNPase in a MeCP2 deficient mouse model of Rett syndrome Neurol Res. PMID 22334035
- Liu J et al. (2006) Identification of cis-regulatory elements for MECP2 expression. Hum Mol Genet. PMID 16613900
- Guo Y et al. (2012) Chronic intermittent ethanol exposure and its removal induce a different miRNA expression pattern in primary cortical neuronal cultures. Alcohol Clin Exp Res. PMID 22141737
- Maezawa I et al. (2010) Rett syndrome microglia damage dendrites and synapses by the elevated release of glutamate. J Neurosci. PMID 20392956
- Liu C et al. (2010) Epigenetic regulation of miR-184 by MBD1 governs neural stem cell proliferation and differentiation. Cell Stem Cell. PMID 20452318
- Long SW et al. (2011) A brain-derived MeCP2 complex supports a role for MeCP2 in RNA processing. Biosci Rep. PMID 21070191